One subsystem of EMBL GEMs Caldanaerobius fijiensis DSM 17918, a genome-scale metabolic model of Caldanaerobius fijiensis DSM 17918: 3 reactions and 8 genes.
The model file names no subsystems; reactions are grouped by the subsystem or pathway that their identifiers have in BiGG, VMH, KEGG or MetaCyc, so a group may be only a fragment of its pathway.

reaction | equation | compartment | EC | gene rule | PMID
Glutamine synthetase | ATP + L-Glutamate + Ammonium → ADP + L-Glutamine + H+ + Phosphate | cytosol | 6.3.1.2 | WP_073341253.1 or WP_073341763.1 | -
Glutamate synthase  NADH2 | 2-Oxoglutarate + L-Glutamine + H+ + Nicotinamide adenine dinucleotide - reduced → 2 L-Glutamate + Nicotinamide adenine dinucleotide | cytosol | 1.4.1.14 | WP_073341755.1 and WP_073341757.1 and WP_073341758.1 and WP_073341760.1 and WP_073341761.1 | -
Glutamate synthase (NADPH) | 2-Oxoglutarate + L-Glutamine + H+ + Nicotinamide adenine dinucleotide phosphate - reduced → 2 L-Glutamate + Nicotinamide adenine dinucleotide phosphate | cytosol | 1.4.1.13 | WP_073341676.1 and WP_073341757.1 | -

Genes: WP_073341253.1, WP_073341763.1, WP_073341755.1, WP_073341757.1, WP_073341758.1, WP_073341760.1, WP_073341761.1, WP_073341676.1

Subsystem: Glutamate metabolism